Ascorbate and aldarate metabolism - Bacillaceae bacterium IKA-2
KEGG pathway bbam00053
Organism: Bacillaceae bacterium IKA-2 (Prokaryotes > Bacteria > Bacilli > unclassified Bacillaceae)
Projected from a reference pathway through KEGG orthologs, so not all of it need apply to this organism.
Only part of this genome's gene assignments is listed here.
Class: Metabolism > Carbohydrate metabolism

## Reactions
* D-Glucuronolactone <=> D-Glucarate. D-Glucuronolactone + NAD+ + 2 H2O <=> D-Glucarate + NADH + H+ (R02957, EC 1.2.1.3). Catalysed by aldehyde dehydrogenase (NAD+): RJD24_17300.
* 2,5-Dioxopentanoate <=> 2-Oxoglutarate. 2,5-Dioxopentanoate + NADP+ + H2O <=> 2-Oxoglutarate + NADPH + H+ (R00264, EC 1.2.1.3). Catalysed by aldehyde dehydrogenase (NAD+): RJD24_17300.
